MapMan bin: Protein modification > phosphorylation > TKL protein kinase superfamily > RLCK-VII receptor-like protein kinase families > receptor-like protein kinase (RLCK-VIIa)
Species: Arabidopsis thaliana
Database: MapMan bin assignment (PLAZA 5.0)
Identifier: 18.4.1.37.1
Parent bin: Protein modification > phosphorylation > TKL protein kinase superfamily > RLCK-VII receptor-like protein kinase families

Genes assigned to this bin (44):
- ASG5 (Protein kinase superfamily protein)
- AT1G72540 (Protein kinase superfamily protein)
- ARSK1 (root-specific kinase 1)
- AT3G02810 (Protein kinase superfamily protein)
- AT5G18610 (Protein kinase superfamily protein)
- AT2G07180 (Protein kinase superfamily protein)
- PK1B (protein kinase 1B)
- AT4G13190 (Protein kinase superfamily protein)
- AT3G01300 (Protein kinase superfamily protein)
- AT3G20530 (Protein kinase superfamily protein)
- AT3G09830 (Protein kinase superfamily protein)
- RIPK (Protein kinase superfamily protein)
- AT5G01020 (Protein kinase superfamily protein)
- AT1G07870 (Protein kinase superfamily protein)
- PBL1 (PBS1-like 1)
- APK2A (protein kinase 2A)
- CST (Protein kinase superfamily protein)
- CDL1 (Protein kinase superfamily protein)
- BIK1 (botrytis-induced kinase1)
- AT3G24790 (Protein kinase superfamily protein)
- AT1G69790 (Protein kinase superfamily protein)
- AT5G03320 (Protein kinase superfamily protein)
- NAK (Protein kinase superfamily protein)
- APK1A (Protein kinase superfamily protein)
- AT5G35580 (Protein kinase superfamily protein)
- AT2G28940 (Protein kinase superfamily protein)
- PBS1 (Protein kinase superfamily protein)
- APK2B (protein kinase 2B)
- Kin3 (Protein kinase superfamily protein)
- AT5G56460 (Protein kinase superfamily protein)
- AT1G76360 (Protein kinase superfamily protein)
- CDG1 (Protein kinase superfamily protein)
- AT1G61860 (Protein kinase superfamily protein)
- AT1G74490 (Protein kinase superfamily protein)
- AT1G76370 (Protein kinase superfamily protein)
- AT3G28690 (Protein kinase superfamily protein)
- AT4G17660 (Protein kinase superfamily protein)
- AT3G07070 (Protein kinase superfamily protein)
- AT5G15080 (Protein kinase superfamily protein)
- AT2G39110 (Protein kinase superfamily protein)
- AT5G16500 (Protein kinase superfamily protein)
- AT1G61590 (Protein kinase superfamily protein)
- AT5G47070 (Protein kinase superfamily protein)
- AT2G28590 (Protein kinase superfamily protein)
